Organism: Circinella minor. Proteins placed by automatic annotation (unreviewed entries).

Sub-pathway: D-glucuronate from myo-inositol
Step 1 of 1: inositol oxygenase (EC 1.13.99.1). Genes: INT45_006188 (A0A8H7RSJ0), INT45_005761 (A0A8H7SCU2)
  myo-inositol + O2 = D-glucuronate + H2O + H(+) [RHEA:23696]

Pathway: myo-inositol degradation into D-glucuronate (polyol metabolism) in Circinella minor.
